Tricarboxylic acid cycle in Legionella maceachernii

Class: Carbohydrate metabolism. Proteins placed by automatic annotation (unreviewed entries).

Sub-pathway: isocitrate from oxaloacetate
Step 1 of 2: citrate synthase (unknown stereospecificity) (EC 2.3.3.16); citrate (Si)-synthase (EC 2.3.3.1). Genes: gltA (Lmac_0502, A0A0W0WEJ6)
  oxaloacetate + acetyl-CoA + H2O = citrate + CoA + H(+) [RHEA:16845]
Step 1 of 2: citrate synthase (unknown stereospecificity) (EC 2.3.3.16); citrate (Si)-synthase (EC 2.3.3.1); 2-methylcitrate synthase (EC 2.3.3.5). Genes: prpC (Lmac_0964, A0A0W0W8V8)
  oxaloacetate + acetyl-CoA + H2O = citrate + CoA + H(+) [RHEA:16845]
  propanoyl-CoA + oxaloacetate + H2O = (2S,3S)-2-methylcitrate + CoA + H(+) [RHEA:23780]
Step 2 of 2: aconitate hydratase (EC 4.2.1.3); 2-methylisocitrate dehydratase (EC 4.2.1.99). Genes: acnA (Lmac_0760, A0A0W0WBY7)
  citrate = D-threo-isocitrate [RHEA:10336]
  (2S,3R)-3-hydroxybutane-1,2,3-tricarboxylate = 2-methyl-cis-aconitate + H2O [RHEA:17941]

Sub-pathway: succinate from succinyl-CoA (ligase route)
Step 1 of 1: succinate--CoA ligase (ADP-forming) (EC 6.2.1.5); succinate--CoA ligase (GDP-forming) (EC 6.2.1.4). Genes: sucD (Lmac_1103, A0A0W0W6R1), sucC (Lmac_1104, A0A0W0W6V5)
  succinate + ATP + CoA = succinyl-CoA + ADP + phosphate [RHEA:17661]
  GTP + succinate + CoA = succinyl-CoA + GDP + phosphate [RHEA:22120]

Sub-pathway: fumarate from succinate (eukaryal route)
Step 1 of 1: succinate dehydrogenase (EC 1.3.5.1). Genes: sdhA_2 (Lmac_1108, A0A0W0W6Q6)
  a quinone + succinate = fumarate + a quinol [RHEA:40523]

Sub-pathway: (S)-malate from fumarate
Step 1 of 1: fumarate hydratase (EC 4.2.1.2). Genes: fumC (Lmac_2995, A0A0W0VVJ4), fumC (Lmac_3161, A0A0W0VVJ6)
  (S)-malate = fumarate + H2O [RHEA:12460]

Not placed at a step:
Other members. Genes: sdhD (Lmac_1109, A0A0W0W6Y6)
